L-tryptophan biosynthesis in Chryseolinea soli

Class: Amino-acid biosynthesis. Proteins placed by automatic annotation (unreviewed entries).

Sub-pathway: L-tryptophan from chorismate
Step 2 of 5: anthranilate phosphoribosyltransferase (EC 2.4.2.18). Genes: trpD (D4L85_25150, A0A385SUL5)
  N-(5-phospho-beta-D-ribosyl)anthranilate + diphosphate = 5-phospho-alpha-D-ribose 1-diphosphate + anthranilate [RHEA:11768]
Step 3 of 5: phosphoribosylanthranilate isomerase (EC 5.3.1.24). Genes: trpF (D4L85_25160, A0A385T0Q4)
  N-(5-phospho-beta-D-ribosyl)anthranilate = 1-(2-carboxyphenylamino)-1-deoxy-D-ribulose 5-phosphate [RHEA:21540]
Step 4 of 5: indole-3-glycerol-phosphate synthase (EC 4.1.1.48). Genes: trpC (D4L85_25155, A0A385ST02)
  1-(2-carboxyphenylamino)-1-deoxy-D-ribulose 5-phosphate + H(+) = (1S,2R)-1-C-(indol-3-yl)glycerol 3-phosphate + CO2 + H2O [RHEA:23476]
Step 5 of 5: tryptophan synthase (EC 4.2.1.20). Genes: trpB (D4L85_25165, A0A385SU53), trpA (D4L85_25170, A0A385SY65)
  (1S,2R)-1-C-(indol-3-yl)glycerol 3-phosphate + L-serine = D-glyceraldehyde 3-phosphate + L-tryptophan + H2O [RHEA:10532]
